Organism: Anaerobium acetethylicum. Proteins placed by automatic annotation (unreviewed entries).

Other members. Genes: lspA (SAMN05421730_1001246, A0A1D3TNX3)

Pathway: lipoprotein biosynthesis (signal peptide cleavage) (protein modification) in Anaerobium acetethylicum.
